Organism: Rhodoferax koreensis. Proteins placed by automatic annotation (unreviewed entries).

Sub-pathway: FMN from riboflavin (ATP route)
Step 1 of 1: riboflavin kinase (EC 2.7.1.26); FAD synthase (EC 2.7.7.2). Genes: RD110_19260 (A0A1P8JZA6)
  riboflavin + ATP = FMN + ADP + H(+) [RHEA:14357]
  FMN + ATP + H(+) = FAD + diphosphate [RHEA:17237]

Pathway: FMN biosynthesis (cofactor biosynthesis) in Rhodoferax koreensis.
